Menaquinone biosynthesis in Marinoscillum furvescens DSM 4134

Class: Quinol/quinone metabolism. Proteins placed by automatic annotation (unreviewed entries).

Sub-pathway: menaquinol from 1,4-dihydroxy-2-naphthoate
Step 1 of 2: 1,4-dihydroxy-2-naphthoate polyprenyltransferase (EC 2.5.1.74). Genes: menA (C7460_10280, A0A3D9L894)
  an all-trans-polyprenyl diphosphate + 1,4-dihydroxy-2-naphthoate + H(+) = a 2-demethylmenaquinol + CO2 + diphosphate [RHEA:26478]
Step 2 of 2: demethylmenaquinone methyltransferase (EC 2.1.1.163). Genes: menG (C7460_101267, A0A3D9LGH2)
  a 2-demethylmenaquinol + S-adenosyl-L-methionine = a menaquinol + S-adenosyl-L-homocysteine + H(+) [RHEA:42640]

Not placed at a step:
Member: 2-succinyl-5-enolpyruvyl-6-hydroxy-3-cyclohexene-1-carboxylic-acid synthase (EC 2.2.1.9). Genes: menD (C7460_12372, A0A3D9KY51)
  isochorismate + 2-oxoglutarate + H(+) = 5-enolpyruvoyl-6-hydroxy-2-succinyl-cyclohex-3-ene-1-carboxylate + CO2 [RHEA:25593]
Member: 1,4-dihydroxy-2-naphthoyl-CoA synthase (EC 4.1.3.36). Genes: menB (C7460_13038, A0A3D9KWT9)
  2-succinylbenzoyl-CoA + H(+) = 1,4-dihydroxy-2-naphthoyl-CoA + H2O [RHEA:26562]
